A KEGG organism pathway
Organism: Roseovarius rhodophyticola (Prokaryotes > Bacteria > Alphaproteobacteria > Roseovarius)
The steps and any description are KEGG's general ones. This genome's genes are matched to them by orthology.
Only part of this genome's gene assignments is listed here.

Reaction sequence 1
1) Pyruvate => (S)-2-Acetolactate. (S)-2-Acetolactate + CO2 <=> 2 Pyruvate (R00226, EC 2.2.1.6). Catalysed by acetolactate synthase I/III small subunit: ilvN (RZS32_015375).
2) (S)-2-Acetolactate <=> 3-Hydroxy-3-methyl-2-oxobutanoic acid (R05071, EC 1.1.1.86). Catalysed by ketol-acid reductoisomerase: ilvC (RZS32_014180).
3) 3-Hydroxy-3-methyl-2-oxobutanoic acid <=> (R)-2,3-Dihydroxy-3-methylbutanoate. (R)-2,3-Dihydroxy-3-methylbutanoate + NADP+ <=> 3-Hydroxy-3-methyl-2-oxobutanoic acid + NADPH + H+ (R04440, EC 1.1.1.86). Catalysed by ketol-acid reductoisomerase: ilvC.
* Alternative to steps 2-3: (S)-2-Acetolactate => (R)-2,3-Dihydroxy-3-methylbutanoate. (R)-2,3-Dihydroxy-3-methylbutanoate + NADP+ <=> (S)-2-Acetolactate + NADPH + H+ (R04439, EC 1.1.1.86). Catalysed by ketol-acid reductoisomerase: ilvC.
4) (R)-2,3-Dihydroxy-3-methylbutanoate => 3-Methyl-2-oxobutanoic acid. (R)-2,3-Dihydroxy-3-methylbutanoate <=> 3-Methyl-2-oxobutanoic acid + H2O (R04441, EC 4.2.1.9). Catalysed by dihydroxy-acid dehydratase: ilvD (RZS32_004905).
5) 3-Methyl-2-oxobutanoic acid => L-Valine. L-Valine + 2-Oxoglutarate <=> 3-Methyl-2-oxobutanoic acid + L-Glutamate (R01214, EC 2.6.1.42). Catalysed by branched-chain amino acid aminotransferase: RZS32_009520.
6) New starting compound: 2-Oxobutanoate => (S)-2-Aceto-2-hydroxybutanoate. Pyruvate + 2-Oxobutanoate <=> (S)-2-Aceto-2-hydroxybutanoate + CO2 (R08648, EC 2.2.1.6). Catalysed by acetolactate synthase I/III small subunit: ilvN.
7) (S)-2-Aceto-2-hydroxybutanoate <=> (R)-3-Hydroxy-3-methyl-2-oxopentanoate (R05069, EC 1.1.1.86). Catalysed by ketol-acid reductoisomerase: ilvC.
8) (R)-3-Hydroxy-3-methyl-2-oxopentanoate <=> (R)-2,3-Dihydroxy-3-methylpentanoate. (R)-2,3-Dihydroxy-3-methylpentanoate + NADP+ <=> (R)-3-Hydroxy-3-methyl-2-oxopentanoate + NADPH + H+ (R05068, EC 1.1.1.86). Catalysed by ketol-acid reductoisomerase: ilvC.
9) (R)-2,3-Dihydroxy-3-methylpentanoate => (S)-3-Methyl-2-oxopentanoic acid. (R)-2,3-Dihydroxy-3-methylpentanoate <=> (S)-3-Methyl-2-oxopentanoic acid + H2O (R05070, EC 4.2.1.9). Catalysed by dihydroxy-acid dehydratase: ilvD.
10) (S)-3-Methyl-2-oxopentanoic acid => L-Isoleucine. L-Isoleucine + 2-Oxoglutarate <=> (S)-3-Methyl-2-oxopentanoic acid + L-Glutamate (R02199, EC 2.6.1.42). Catalysed by branched-chain amino acid aminotransferase: RZS32_009520.

Reaction sequence 2 (genes listed for only part of it)
1) 3-Methyl-2-oxobutanoic acid + Acetyl-CoA => alpha-Isopropylmalate. Reaction R01213.
2) alpha-Isopropylmalate <=> (2R,3S)-3-Isopropylmalate. alpha-Isopropylmalate <=> 2-Isopropylmaleate + H2O (R03968, EC 4.2.1.33). Catalysed by 3-isopropylmalate/(R)-2-methylmalate dehydratase large subunit: leuC (RZS32_008340); 3-isopropylmalate/(R)-2-methylmalate dehydratase small subunit: leuD (RZS32_008345). Then: (2R,3S)-3-Isopropylmalate <=> 2-Isopropylmaleate + H2O (R04001, EC 4.2.1.33). Catalysed by 3-isopropylmalate/(R)-2-methylmalate dehydratase large subunit: leuC; 3-isopropylmalate/(R)-2-methylmalate dehydratase small subunit: leuD.
3) (2R,3S)-3-Isopropylmalate => 4-Methyl-2-oxopentanoate. (2R,3S)-3-Isopropylmalate + NAD+ <=> (2S)-2-Isopropyl-3-oxosuccinate + NADH + H+ (R04426, EC 1.1.1.85). Catalysed by 3-isopropylmalate dehydrogenase: leuB (RZS32_008360). Then: 4-Methyl-2-oxopentanoate + CO2 <=> (2S)-2-Isopropyl-3-oxosuccinate (R01652). Non-enzymatic.

Reaction sequence 3 (genes listed for only part of it)
1) Pyruvate => (R)-2-Methylmalate. Reaction R07399.
2) (R)-2-Methylmalate => 2-Methylmaleate. (R)-2-Methylmalate <=> 2-Methylmaleate + H2O (R03896, EC 4.2.1.35). Catalysed by 3-isopropylmalate/(R)-2-methylmalate dehydratase large subunit: leuC; 3-isopropylmalate/(R)-2-methylmalate dehydratase small subunit: leuD.
3) 2-Methylmaleate => D-erythro-3-Methylmalate. 2-Methylmaleate + H2O <=> D-erythro-3-Methylmalate (R03898, EC 4.2.1.35). Catalysed by 3-isopropylmalate/(R)-2-methylmalate dehydratase large subunit: leuC; 3-isopropylmalate/(R)-2-methylmalate dehydratase small subunit: leuD.
4) D-erythro-3-Methylmalate => 2-Oxobutanoate. 2-Oxobutanoate + CO2 + NADH + H+ <=> D-erythro-3-Methylmalate + NAD+ (R00994, EC 1.1.1.85). Catalysed by 3-isopropylmalate dehydrogenase: leuB.

Further reactions
* L-Leucine <=> 4-Methyl-2-oxopentanoate. L-Leucine + 2-Oxoglutarate <=> 4-Methyl-2-oxopentanoate + L-Glutamate (R01090, EC 2.6.1.42). Catalysed by branched-chain amino acid aminotransferase: RZS32_009520.

This pathway is Valine, leucine and isoleucine biosynthesis - Roseovarius rhodophyticola.
KEGG pathway rrl00290
Class: Metabolism > Amino acid metabolism

Modules complete in this genome
* Valine/isoleucine biosynthesis, pyruvate => valine / 2-oxobutanoate => isoleucine (M00019)
* Isoleucine biosynthesis, threonine => 2-oxobutanoate => isoleucine (M00570)
* Leucine biosynthesis, 2-oxoisovalerate => 2-oxoisocaproate (M00432)
